D-ribose degradation in Iodidimonas gelatinilytica

Class: Carbohydrate metabolism. Proteins placed by automatic annotation (unreviewed entries).

Sub-pathway: D-ribose 5-phosphate from beta-D-ribopyranose
Step 2 of 2: ribokinase (EC 2.7.1.15). Genes: rbsK (JCM17845_06770, A0A5A7MXJ6)
  D-ribose + ATP = D-ribose 5-phosphate + ADP + H(+) [RHEA:13697]
